D-ribose degradation in Lapillicoccus jejuensis

Class: Carbohydrate metabolism. Proteins placed by automatic annotation (unreviewed entries).

Sub-pathway: D-ribose 5-phosphate from beta-D-ribopyranose
Step 2 of 2: ribokinase (EC 2.7.1.15). Genes: rbsK (FB458_4216, A0A542E6W6)
  D-ribose + ATP = D-ribose 5-phosphate + ADP + H(+) [RHEA:13697]
